MapMan bin: Lipid metabolism > fatty acid biosynthesis > mitochondrial fatty acid synthase (mtFAS) system > ketoacyl-ACP synthase (mtKAS)
Species: Digitaria exilis
Database: MapMan bin assignment (PLAZA 5.0)
Identifier: 5.1.5.5
Parent bin: Lipid metabolism > fatty acid biosynthesis > mitochondrial fatty acid synthase (mtFAS) system

Genes assigned to this bin (1):
- DexiUA01G0013520
